Pathway: Exopolysaccharide biosynthesis - Psychroflexus torquis
KEGG pathway ptq00543
Organism: Psychroflexus torquis (Prokaryotes > Bacteria > Bacteroidota > Psychroflexus)
The steps and any description are KEGG's general ones. This genome's genes are matched to them by orthology.
Class: Metabolism > Glycan biosynthesis and metabolism

[Genes]
* P700755_003215: membrane protein involved in D-alanine export DltB-like protein [K19294]
* P700755_002084: O-acetyltransferase, LbetaH superfamily [K00640; EC 2.3.1.30]
* P700755_003925: serine O-acetyltransferase CysE [K00640; EC 2.3.1.30]
